Target: Cyb5rl
Organism: Mus musculus (translated from human by orthology)
Evidence: text mining, prediction, high-throughput screens or automatic expansion of pathway diagrams; not curated as such by hand
Identifier: B1AS42
Protein name: NADH-cytochrome b5 reductase-like

Text-mined or predicted regulation:
- Transcription factors without a cited paper, each regulates transcription of Cyb5rl: Ctcf, Egr1, Tfap2c, Znf263 [PAZAR, DoRothEA confidence D]